Phospholipid metabolism in Ruegeria denitrificans

Class: Lipid metabolism. Proteins placed by automatic annotation (unreviewed entries).

Member: acyl phosphate:glycerol-3-phosphate acyltransferase (EC 2.3.1.275). Genes: plsY (RUE5091_02113, A0A0P1I9W3)
  an acyl phosphate + sn-glycerol 3-phosphate = a 1-acyl-sn-glycero-3-phosphate + phosphate [RHEA:34075]
Member: phosphate acyltransferase (EC 2.3.1.274). Genes: plsX (RUE5091_00736, A0A0P1I416)
  a fatty acyl-[ACP] + phosphate = an acyl phosphate + holo-[ACP] [RHEA:42292]
